Fluorobenzoate degradation - Mycobacterium lepromatosis
KEGG pathway mlm00364
Organism: Mycobacterium lepromatosis (Prokaryotes > Bacteria > Actinomycetota > Mycobacterium)
The steps and any description are KEGG's general ones. This genome's genes are matched to them by orthology.
Class: Metabolism > Xenobiotics biodegradation and metabolism

[Reactions]
5-Fluoromuconolactone => 2-Maleylacetate. 5-Fluoromuconolactone + H2O <=> 2-Maleylacetate + Hydrofluoric acid (R08120, EC 3.1.1.45). Catalysed by carboxymethylenebutenolidase: MLPF_2079.
4-Fluoromuconolactone => 2-Maleylacetate. 4-Fluoromuconolactone + H2O <=> 2-Maleylacetate + Hydrofluoric acid (R08121, EC 3.1.1.45). Catalysed by carboxymethylenebutenolidase: MLPF_2079.
